N(7)-methylguanine-tRNA biosynthesis in Roseicella frigidaeris

Class: tRNA modification. Proteins placed by automatic annotation (unreviewed entries).

Member: tRNA (guanine(46)-N(7))-methyltransferase (EC 2.1.1.33). Genes: trmB (DOO78_17600, A0A327M5B3)
  guanosine(46) in tRNA + S-adenosyl-L-methionine = N(7)-methylguanosine(46) in tRNA + S-adenosyl-L-homocysteine [RHEA:42708]
